MapMan bin: Redox homeostasis > enzymatic reactive oxygen scavenging > glutathione peroxidase
Species: Chara braunii
Database: MapMan bin assignment (PLAZA 5.0)
Identifier: 10.2.3
Parent bin: Redox homeostasis > enzymatic reactive oxygen scavenging

Genes assigned to this bin (3):
- CBR_g29495
- CBR_g78796
- CBR_g871
